# Propanoate metabolism - Thiomicrorhabdus lithotrophica
KEGG pathway tlh00640
Organism: Thiomicrorhabdus lithotrophica (Prokaryotes > Bacteria > other Gammaproteobacteria > Thiomicrorhabdus)
Projected from a reference pathway through KEGG orthologs, so not all of it need apply to this organism.
Class: Metabolism > Carbohydrate metabolism

Reactions
  Oxaloacetate + Propanoyl-CoA <=> 2-Methylcitrate. 2-Methylcitrate + CoA <=> Propanoyl-CoA + Oxaloacetate + H2O (R00931, EC 2.3.3.5). Catalysed by 2-methylcitrate synthase: NR989_02125.
  (Z)-But-2-ene-1,2,3-tricarboxylate <=> (2S,3R)-3-Hydroxybutane-1,2,3-tricarboxylate. (2S,3R)-3-Hydroxybutane-1,2,3-tricarboxylate <=> (Z)-But-2-ene-1,2,3-tricarboxylate + H2O (R04425, EC 4.2.1.99). Catalysed by aconitate hydratase 2 / 2-methylisocitrate dehydratase: NR989_05235.
  Propanoyl-CoA <=> Propionyladenylate. Propionyladenylate + CoA <=> AMP + Propanoyl-CoA (R00926, EC 6.2.1.1). Catalysed by acetyl-CoA synthetase: acs (NR989_05095).
  Propionyladenylate <=> Propanoate. ATP + Propanoate <=> Diphosphate + Propionyladenylate (R01354, EC 6.2.1.1). Catalysed by acetyl-CoA synthetase: acs.
  Enzyme N6-(dihydrolipoyl)lysine => Enzyme N6-(lipoyl)lysine. Enzyme N6-(dihydrolipoyl)lysine + NAD+ <=> Enzyme N6-(lipoyl)lysine + NADH + H+ (R07618, EC 1.8.1.4). Catalysed by dihydrolipoyl dehydrogenase: NR989_03485, lpdA (NR989_06545).
  Acetyl-CoA => Malonyl-CoA. ATP + Acetyl-CoA + HCO3- <=> ADP + Orthophosphate + Malonyl-CoA (R00742, EC 6.4.1.2). Catalysed by acetyl-CoA carboxylase, biotin carboxylase subunit: accC (NR989_09320); acetyl-CoA carboxylase carboxyl transferase subunit alpha: NR989_05935; acetyl-CoA carboxylase carboxyl transferase subunit beta: accD (NR989_07775); acetyl-CoA carboxylase biotin carboxyl carrier protein: accB (NR989_09315).
  Succinate <=> Succinyl-CoA. ATP + Succinate + CoA <=> ADP + Orthophosphate + Succinyl-CoA (R00405, EC 6.2.1.5). Catalysed by succinyl-CoA synthetase alpha subunit: sucD (NR989_06635); succinyl-CoA synthetase beta subunit: sucC (NR989_06640).
